Organism: Enterobacter genomosp. O. Proteins placed by automatic annotation (unreviewed entries).

Sub-pathway: phosphatidate from CDP-diacylglycerol
Step 1 of 1: CDP-diacylglycerol diphosphatase (EC 3.6.1.26). Genes: cdh (AWI28_18745, A0A0X4ELJ8)
  a CDP-1,2-diacyl-sn-glycerol + H2O = a 1,2-diacyl-sn-glycero-3-phosphate + CMP + 2 H(+) [RHEA:15221]

Pathway: CDP-diacylglycerol degradation (phospholipid metabolism) in Enterobacter genomosp. O.
